Fatty acid biosynthesis in Opitutus terrae PB90-1

Class: Lipid metabolism. Proteins placed by automatic annotation (unreviewed entries).

Member: beta-ketoacyl-[acyl-carrier-protein] synthase III (EC 2.3.1.180). Genes: fabH (Oter_3601, B1ZWC6)
  malonyl-[ACP] + acetyl-CoA + H(+) = 3-oxobutanoyl-[ACP] + CO2 + CoA [RHEA:12080]
Member: 3-oxoacyl-[acyl-carrier-protein] reductase (EC 1.1.1.100). Genes: Oter_3789 (B1ZYG6)
  a (3R)-hydroxyacyl-[ACP] + NADP(+) = a 3-oxoacyl-[ACP] + NADPH + H(+) [RHEA:17397]
Member: beta-ketoacyl-[acyl-carrier-protein] synthase I (EC 2.3.1.41); beta-ketoacyl-[acyl-carrier-protein] synthase II (EC 2.3.1.179). Genes: Oter_2527 (B1ZT20), Oter_3787 (B1ZYG4)
  a fatty acyl-[ACP] + malonyl-[ACP] + H(+) = a 3-oxoacyl-[ACP] + holo-[ACP] + CO2 [RHEA:22836]
  (9Z)-hexadecenoyl-[ACP] + malonyl-[ACP] + H(+) = 3-oxo-(11Z)-octadecenoyl-[ACP] + holo-[ACP] + CO2 [RHEA:55040]
Other members. Genes: Oter_1676 (B1ZUS6), acpP (Oter_3788, B1ZYG5)
